Pathway: Calcium signaling pathway - Ursus americanus (American black bear)
KEGG pathway uar04020
Organism: Ursus americanus (American black bear) (Eukaryotes > Animals > Mammals > Carnivora)
Projected from a reference pathway through KEGG orthologs, so not all of it need apply to this organism.
Class: Environmental Information Processing > Signal transduction

Ca2+ that enters the cell from the outside is a principal source of signal Ca2+. Entry of Ca2+ is driven by the presence of a large electrochemical gradient across the plasma membrane. Cells use this external source of signal Ca2+ by activating various entry channels with widely different properties. The voltage-operated channels (VOCs) are found in excitable cells and generate the rapid Ca2+ fluxes that control fast cellular processes. There are many other Ca2+-entry channels, such as the receptor-operated channels (ROCs), for example the NMDA (N-methyl-D-aspartate) receptors (NMDARs) that respond to glutamate. There also are second-messenger-operated channels (SMOCs) and store-operated channels (SOCs). The other principal source of Ca2+ for signalling is the internal stores that are located primarily in the endoplasmic/sarcoplasmic reticulum (ER/SR), in which inositol-1,4,5-trisphosphate receptors (IP3Rs) or ryanodine receptors (RYRs) regulate the release of Ca2+. The principal activator of these channels is Ca2+ itself and this process of Ca2+-induced Ca2+ release is central to the mechanism of Ca2+ signalling. Various second messengers or modulators also control the release of Ca2+. IP3, which is generated by pathways using different isoforms of phospholipase C (PLCbeta, delta, epsilon, gamma and zeta), regulates the IP3Rs. Cyclic ADP-ribose (cADPR) releases Ca2+ via RYRs. Nicotinic acid adenine dinucleotide phosphate (NAADP) may activate a distinct Ca2+ release mechanism on separate acidic Ca2+ stores. Ca2+ release via the NAADP-sensitive mechanism may also feedback onto either RYRs or IP3Rs. cADPR and NAADP are generated by CD38. This enzyme might be sensitive to the cellular metabolism, as ATP and NADH inhibit it. The influx of Ca2+ from the environment or release from internal stores causes a very rapid and dramatic increase in cytoplasmic calcium concentration, which has been widely exploited for signal transduction. Some proteins, such as troponin C (TnC) involved in muscle contraction, directly bind to and sense Ca2+. However, in other cases Ca2+ is sensed through intermediate calcium sensors such as calmodulin (CALM).

Interactions and regulation (reference wiring, genes placed by orthology)
* SLC8A2/SLC8A3/SLC8A1 is linked to Sodium cation and Calcium cation (relation type not given).
* Calcium cation is linked to PLCD4/PLCD1/PLCD3 and MCU (relation type not given).
* PLCD4/PLCD1/PLCD3 is linked to ITPR1/ITPR2/ITPR3 via D-myo-Inositol 1,4,5-trisphosphate.
* PLCD4/PLCD1/PLCD3 is linked to PRKCA/PRKCB/PRKCG via Diacylglycerol.
* ITPR1/ITPR2/ITPR3 is linked to Calcium cation (relation type not given).
* PRKCA/PRKCB/PRKCG is linked to Calcium cation (relation type not given).
* CHRM1 group (CHRM1, CHRM3, CHRM5, ADRB1, ADRB2, ADRB3, DRD1, HRH2, HTR4, HTR5A, HTR6, HTR7, ADORA2A, ADORA2B, DRD5, 123796569 [HTR5]) activates GNAS/GNAL/123803297 [GNAS].
* GNAS/GNAL/123803297 [GNAS] activates ADCY1 group (ADCY1, ADCY2, ADCY3, ADCY4, ADCY7, ADCY8, ADCY9).
* ADCY1 group is linked to PRKACB/PRKACA via 3',5'-Cyclic AMP.
* PRKACB/PRKACA inhibits PLN by phosphorylation.
* PLN inhibits ATP2A3/ATP2A2/ATP2A1.
* ATP2A3/ATP2A2/ATP2A1 is linked to Calcium cation (relation type not given).
* ATP2B1 group (ATP2B1, ATP2B4, ATP2B3, ATP2B2) is linked to Calcium cation (relation type not given).
* STIM1/STIM2 activates ORAI1/ORAI2/ORAI3.
* ORAI1/ORAI2/ORAI3 is linked to Calcium cation (relation type not given).
* SLN group (SLN, MRLN, ARLN, ERLN) inhibits ATP2A3/ATP2A2/ATP2A1.
* The complex of VDAC1 group (VDAC1, VDAC2, VDAC3, LOC123788811) + PPIF + SLC25A4 group (SLC25A4, SLC25A5, SLC25A31, SLC25A6) is linked to Calcium cation (relation type not given).
* TNNC1/TNNC2 is linked to Calcium cation (relation type not given).
* CACNA1C group (CACNA1C, CACNA1D, CACNA1F, CACNA1S) is linked to Calcium cation (relation type not given).
* CACNA1C group activates RYR1/RYR2/RYR3.
* RYR1/RYR2/RYR3 is linked to Calcium cation (relation type not given).
* CACNA1A/CACNA1B/CACNA1E is linked to Calcium cation (relation type not given).
* CACNA1G/CACNA1H/CACNA1I is linked to Calcium cation (relation type not given).
* GRIN1 group (GRIN1, GRIN2A, GRIN2B, GRIN2C, GRIN2D, GRIN3A, GRIN3B, P2RX2, P2RX3, P2RX4, P2RX5, P2RX6, P2RX7, LOC123790761) is linked to Calcium cation (relation type not given).
* HRC binds TRDN.
* HRC binds ATP2A3/ATP2A2/ATP2A1.
* PHKG2 group (PHKG2, PHKG1, PHKA2, PHKA1, PHKB) binds CALM3 group (CALM3, CALM2, CALML6, CALM1, CALML4, CALML3, 123802291 [CALM]).
* CALM3 group activates MYLK3 group (MYLK3, MYLK2, MYLK4, MYLK), PDE1C/PDE1B/PDE1A and ADCY1/ADCY3/ADCY8.
* CALM3 group is linked to Calcium cation (relation type not given).
* CALM3 group binds NOS1/NOS2/NOS3.
* PPP3CC group (PPP3CC, PPP3CB, PPP3CA, PPP3R2, PPP3R1) binds CALM3 group.
* PPP3CC group activates NFATC1 group (NFATC1, NFATC2, NFATC3, NFATC4) and TFEB by dephosphorylation.
* CAMK1G group (CAMK1G, CAMK1D, CAMK1, CAMK2G, CAMK2B, CAMK2D, CAMK2A, CAMK4) binds CALM3 group.
* EGF group (EGF, TGFA, PDGFA, PDGFB, PDGFD, PDGFC, FGF1, FGF2, FGF17, FGF4, FGF3, FGF20, FGF6, FGF10, FGF18, FGF5, FGF9, FGF22, FGF16, FGF8, FGF7, FGF19, FGF21, FGF23, VEGFA, VEGFB, VEGFD, VEGFC, NGF, HGF, MST1, GDNF) activates EGFR group (EGFR, ERBB2, ERBB3, ERBB4, PDGFRA, PDGFRB, FGFR1, FGFR2, FGFR3, FGFR4, FLT1, FLT4, KDR, NTRK1, NTRK2, NTRK3, MET, MST1R, RET).
* EGFR group activates PLCG1/PLCG2.
* PLCG1/PLCG2 is linked to ITPR1/ITPR2/ITPR3 via D-myo-Inositol 1,4,5-trisphosphate.
* PLCG1/PLCG2 is linked to PRKCA/PRKCB/PRKCG via Diacylglycerol.
* F2R group (F2R, BDKRB1, BDKRB2, CHRM1, CHRM2, CHRM3, ADRA1A, ADRA1B, ADRA1D, HRH1, HTR2B, HTR2A, HTR2C, AGTR1, GRPR, CCKAR, CCKBR, CXCR4, EDNRA, EDNRB, NTSR1, TACR1, TACR2, TACR3, AVPR1A, AVPR1B, OXTR, LHCGR, PTGER1, PTGER3, PTGFR, TBXA2R, PTAFR, TRHR, LTB4R2, CYSLTR1, CYSLTR2, GRM1, GRM5, 123786822 [AVPR1B], LOC123797081) activates GNAQ group (GNAQ, GNA11, GNA14, GNA15).
* GNAQ group activates PLCB3 group (PLCB3, PLCB1, PLCB4, PLCB2).
* PLCB3 group is linked to ITPR1/ITPR2/ITPR3 via D-myo-Inositol 1,4,5-trisphosphate.
* PLCB3 group is linked to PRKCA/PRKCB/PRKCG via Diacylglycerol.
* PLCE1 is linked to ITPR1/ITPR2/ITPR3 via D-myo-Inositol 1,4,5-trisphosphate.
* PLCE1 is linked to PRKCA/PRKCB/PRKCG via Diacylglycerol.
* PLCE1 is linked to 3',5'-Cyclic AMP (relation type not given).
* PLCZ1 is linked to ITPR1/ITPR2/ITPR3 via D-myo-Inositol 1,4,5-trisphosphate.
* PLCZ1 is linked to PRKCA/PRKCB/PRKCG via Diacylglycerol.
* CASQ1/CASQ2 binds the complex of TRDN + ASPH + RYR1/RYR2/RYR3.
* PTK2B is linked to Calcium cation (relation type not given).
* CD38 is linked to RYR1/RYR2/RYR3 via Cyclic ADP-ribose.
* CD38 is linked to ATP and NADH (relation type not given).
* CD38 is linked to TPCN1/TPCN2 via Nicotinic acid adenine dinucleotide phosphate.
* TPCN1/TPCN2 is linked to Calcium cation (relation type not given).
* SPHK2/SPHK1 is linked to Sphingosine 1-phosphate (relation type not given).
* 1-Phosphatidyl-1D-myo-inositol 3,5-bisphosphate is linked to TPCN1/TPCN2 and MCOLN1/MCOLN2/MCOLN3 (relation type not given).
* MCOLN1/MCOLN2/MCOLN3 is linked to Calcium cation (relation type not given).
* ITPKA/ITPKC/ITPKB is linked to Calcium cation (relation type not given).

Genes
* ASPH (123786704): aspartyl/asparaginyl beta-hydroxylase isoform X1 [K00476; EC 1.14.11.16]
* PHKG2 (123784657): phosphorylase b kinase gamma catalytic chain, liver/testis isoform [K00871; EC 2.7.11.19]
* PHKG1 (123784697): phosphorylase b kinase gamma catalytic chain, skeletal muscle/heart isoform [K00871; EC 2.7.11.19]
* MYLK3 (123776613): myosin light chain kinase 3 isoform X1 [K00907; EC 2.7.11.18]
* MYLK2 (123798683): myosin light chain kinase 2, skeletal/cardiac muscle [K00907; EC 2.7.11.18]
* MYLK4 (123801590): myosin light chain kinase family member 4 isoform X1 [K00907; EC 2.7.11.18]
* MYLK (123802103): myosin light chain kinase, smooth muscle isoform X1 [K00907; EC 2.7.11.18]
* ITPKA (123776474): inositol-trisphosphate 3-kinase A [K00911; EC 2.7.1.127]
* ITPKC (123783016): inositol-trisphosphate 3-kinase C [K00911; EC 2.7.1.127]
* ITPKB (123791689): inositol-trisphosphate 3-kinase B isoform X1 [K00911; EC 2.7.1.127]
* PLCG1 (123796994): 1-phosphatidylinositol 4,5-bisphosphate phosphodiesterase gamma-1 isoform X1 [K01116; EC 3.1.4.11]
* CD38 (123775823): ADP-ribosyl cyclase/cyclic ADP-ribose hydrolase 1 isoform X1 [K01242; EC 3.2.2.6, 2.4.99.20]
* CALM3 (123778741): calmodulin-3 [K02183]
* CALM2 (123785908): calmodulin-2 [K02183]
* CALML6 (123796079): calmodulin-like protein 6 [K02183]
* CALM1 (123798898): calmodulin-1 [K02183]
* CALML4 (123800842): calmodulin-like protein 4 isoform X1 [K02183]
* 123802291: calmodulin-like [K02183]
* CALML3 (123802321): calmodulin-like protein 3 [K02183]
* NGF (123794928): beta-nerve growth factor [K02582]
* PRKCA (123803224): protein kinase C alpha type isoform X1 [K02677; EC 2.7.11.13]
* NTRK1 (123783398): high affinity nerve growth factor receptor isoform X1 [K03176; EC 2.7.10.1]
* F2R (123791553): proteinase-activated receptor 1 [K03914]
* BDKRB1 (123803924): B1 bradykinin receptor [K03915]
* BDKRB2 (123803922): B2 bradykinin receptor [K03916]
* CHRM1 (123789797): muscarinic acetylcholine receptor M1 [K04129]
* CHRM2 (123788910): muscarinic acetylcholine receptor M2 [K04130]
* CHRM3 (123795530): muscarinic acetylcholine receptor M3 [K04131]
* CHRM5 (123776435): muscarinic acetylcholine receptor M5 [K04133]
* ADRA1A (123777441): alpha-1A adrenergic receptor isoform X1 [K04135]
* ADRA1B (123788549): alpha-1B adrenergic receptor [K04136]
* ADRA1D (123800552): LOW QUALITY PROTEIN: alpha-1D adrenergic receptor [K04137]
* ADRB1 (123795977): beta-1 adrenergic receptor [K04141]
* ADRB2 (123803645): beta-2 adrenergic receptor isoform X1 [K04142]
* ADRB3 (123780412): beta-3 adrenergic receptor [K04143]
* DRD1 (123796326): D(1A) dopamine receptor [K04144]
* HRH1 (123799216): histamine H1 receptor [K04149]
* HRH2 (123796120): histamine receptor H2 [K04150]
* HTR2B (123790080): 5-hydroxytryptamine receptor 2B [K04157]
* HTR2A (123791836): 5-hydroxytryptamine receptor 2A [K04157]
* HTR2C (123797203): 5-hydroxytryptamine receptor 2C [K04157]
* HTR4 (123803672): 5-hydroxytryptamine receptor 4 [K04160]
* HTR5A (123789516): 5-hydroxytryptamine receptor 5 [K04161]
* 123796569: 5-hydroxytryptamine receptor 5 [K04161]
* HTR6 (123782447): 5-hydroxytryptamine receptor 6 [K04162]
* HTR7 (123800387): 5-hydroxytryptamine receptor 7 [K04163]
* AGTR1 (123802390): type-1 angiotensin II receptor [K04166]
* GRPR (123796557): gastrin-releasing peptide receptor [K04169]
* CXCR4 (123782571): C-X-C chemokine receptor type 4 [K04189]
* CCKAR (123793449): cholecystokinin A receptor [K04194]
* CCKBR (123782750): cholecystokinin B receptor [K04195]
* EDNRA (123793233): endothelin-1 receptor [K04197]
* EDNRB (123801077): LOW QUALITY PROTEIN: endothelin receptor type B [K04198]
* NTSR1 (123790549): neurotensin receptor 1 [K04211]
* TACR1 (123786097): tachykinin receptor 1 [K04222]
* TACR2 (123783096): tachykinin receptor 2 [K04223]
* TACR3 (123793133): tachykinin receptor 3 [K04224]
* AVPR1A (123787184): arginine vasopressin receptor 1A [K04226]
* AVPR1B (123785848): arginine vasopressin receptor 1B [K04227]
* 123786822: vasopressin V1b receptor-like [K04227]
* OXTR (123799176): oxytocin receptor [K04229]
* LHCGR (123785918): lutropin-choriogonadotropic hormone receptor [K04248]
* PTGER1 (123801753): prostaglandin E2 receptor EP1 subtype [K04258]
* PTGER3 (123795316): prostaglandin E2 receptor EP3 subtype isoform X1 [K04260]
* PTGFR (123795282): prostaglandin F receptor [K04262]
* TBXA2R (123796832): thromboxane A2 receptor [K04264]
* ADORA2A (123795611): LOW QUALITY PROTEIN: adenosine receptor A2a [K04266]
* ADORA2B (123779774): adenosine receptor A2b [K04267]
* PTAFR (123782396): platelet-activating factor receptor [K04279]
* LOC123797081 (123797081): thyrotropin-releasing hormone receptor [K04282]
* TRHR (123797788): thyrotropin-releasing hormone receptor [K04282]
* LTB4R2 (123795739): leukotriene B4 receptor 2 [K04297]
* CYSLTR1 (123796898): cysteinyl leukotriene receptor 1 [K04322]
* CYSLTR2 (123791850): cysteinyl leukotriene receptor 2 [K04323]
* CACNA1A (123801736): LOW QUALITY PROTEIN: voltage-dependent P/Q-type calcium channel subunit alpha-1A [K04344]
* PRKACB (123795272): cAMP-dependent protein kinase catalytic subunit beta isoform X1 [K04345; EC 2.7.11.11]
* PRKACA (123801768): cAMP-dependent protein kinase catalytic subunit alpha [K04345; EC 2.7.11.11]
* PPP3CC (123777460): serine/threonine-protein phosphatase 2B catalytic subunit gamma isoform isoform X1 [K04348; EC 3.1.3.16]
* PPP3CB (123782828): serine/threonine-protein phosphatase 2B catalytic subunit beta isoform isoform X1 [K04348; EC 3.1.3.16]
* PPP3CA (123788880): serine/threonine-protein phosphatase 2B catalytic subunit alpha isoform isoform X1 [K04348; EC 3.1.3.16]
* EGF (123793362): LOW QUALITY PROTEIN: pro-epidermal growth factor [K04357]
* FGF17 (123777458): fibroblast growth factor 17 isoform X1 [K04358]
* FGF4 (123778359): LOW QUALITY PROTEIN: fibroblast growth factor 4 [K04358]
* FGF3 (123778371): fibroblast growth factor 3 [K04358]
* FGF20 (123780440): fibroblast growth factor 20 [K04358]
* FGF6 (123781579): fibroblast growth factor 6 isoform X1 [K04358]
* FGF10 (123785536): fibroblast growth factor 10 [K04358]
* FGF18 (123788636): fibroblast growth factor 18 [K04358]
* FGF5 (123789204): fibroblast growth factor 5 [K04358]
* FGF9 (123791977): fibroblast growth factor 9 [K04358]
* FGF22 (123794063): fibroblast growth factor 22 isoform X1 [K04358]
* FGF16 (123794868): fibroblast growth factor 16 [K04358]
* FGF8 (123795836): fibroblast growth factor 8 isoform X1 [K04358]
* FGF7 (123801808): fibroblast growth factor 7 isoform X1 [K04358]
* PDGFA (123802515): platelet-derived growth factor subunit A isoform X1 [K04359]
* NTRK2 (123781399): BDNF/NT-3 growth factors receptor isoform X1 [K04360; EC 2.7.10.1]
* EGFR (123786270): epidermal growth factor receptor isoform X1 [K04361; EC 2.7.10.1]
* FGFR1 (123780346): fibroblast growth factor receptor 1 isoform X1 [K04362; EC 2.7.10.1]
* PDGFRA (123804080): platelet-derived growth factor receptor alpha isoform X1 [K04363; EC 2.7.10.1]
* NFATC1 (123787495): nuclear factor of activated T-cells, cytoplasmic 1 isoform X1 [K04446]
* CAMK2G (123782837): calcium/calmodulin-dependent protein kinase type II subunit gamma isoform X1 [K04515; EC 2.7.11.17]
* CAMK2B (123789460): calcium/calmodulin-dependent protein kinase type II subunit beta isoform X1 [K04515; EC 2.7.11.17]
* CAMK2D (123793341): calcium/calmodulin-dependent protein kinase type II subunit delta isoform X1 [K04515; EC 2.7.11.17]
* CAMK2A (123803651): calcium/calmodulin-dependent protein kinase type II subunit alpha isoform X1 [K04515; EC 2.7.11.17]
* GRM1 (123797395): metabotropic glutamate receptor 1 isoform X1 [K04603]
* GRM5 (123792340): metabotropic glutamate receptor 5 isoform X1 [K04604]
* GNAS (123803290): LOW QUALITY PROTEIN: guanine nucleotide-binding protein G(s) subunit alpha isoforms XLas-like [K04632]
* 123803297: neuroendocrine secretory protein 55 [K04632]
* GNAL (123803557): LOW QUALITY PROTEIN: guanine nucleotide-binding protein G(olf) subunit alpha [K04633]
* GNAQ (123781527): guanine nucleotide-binding protein G(q) subunit alpha isoform X1 [K04634]
* GNA11 (123793965): guanine nucleotide-binding protein subunit alpha-11 [K04635]
* GNA14 (123781523): guanine nucleotide-binding protein subunit alpha-14 [K04636]
* GNA15 (123796846): guanine nucleotide-binding protein subunit alpha-15 [K04637]
* SPHK2 (123776264): sphingosine kinase 2 isoform X1 [K04718; EC 2.7.1.91]
* SPHK1 (123803088): sphingosine kinase 1 isoform X1 [K04718; EC 2.7.1.91]
* LOC123790761 (123790761): nicotinic acetylcholine receptor alpha-7 [K04809]
* CACNA1B (123796292): voltage-dependent N-type calcium channel subunit alpha-1B isoform X1 [K04849]
* CACNA1C (123777895): voltage-dependent L-type calcium channel subunit alpha-1C [K04850]
* CACNA1D (123798762): voltage-dependent L-type calcium channel subunit alpha-1D isoform X1 [K04851]
* CACNA1E (123801371): voltage-dependent calcium channel R type alpha-1E [K04852]
* CACNA1F (123797184): voltage-dependent L-type calcium channel subunit alpha-1F isoform X1 [K04853]
* CACNA1G (123776816): voltage-dependent T-type calcium channel subunit alpha-1G isoform X1 [K04854]
* CACNA1H (123783795): LOW QUALITY PROTEIN: voltage-dependent T-type calcium channel subunit alpha-1H [K04855]
* CACNA1I (123780748): voltage-dependent T-type calcium channel subunit alpha-1I [K04856]
* CACNA1S (123785763): LOW QUALITY PROTEIN: voltage-dependent L-type calcium channel subunit alpha-1S [K04857]
* ITPR1 (123799165): inositol 1,4,5-trisphosphate receptor type 1 isoform X1 [K04958]
* ITPR2 (123801684): inositol 1,4,5-trisphosphate receptor type 2 [K04959]
* ITPR3 (123790908): inositol 1,4,5-trisphosphate receptor type 3 [K04960]
* RYR1 (123784559): ryanodine receptor 1 [K04961]
* RYR2 (123795526): ryanodine receptor 2 [K04962]
* RYR3 (123803932): LOW QUALITY PROTEIN: ryanodine receptor 3 [K04963]
* MCOLN1 (123777551): mucolipin 1 [K04992]
* MCOLN2 (123795264): mucolipin 2 [K04993]
* MCOLN3 (123795263): mucolipin 3 [K04994]
* ERBB2 (123779529): receptor tyrosine-protein kinase erbB-2 isoform X1 [K05083; EC 2.7.10.1]
* ERBB3 (123787262): receptor tyrosine-protein kinase erbB-3 [K05084; EC 2.7.10.1]
* ERBB4 (123798269): receptor tyrosine-protein kinase erbB-4 isoform X1 [K05085; EC 2.7.10.1]
* PDGFRB (123803639): LOW QUALITY PROTEIN: platelet-derived growth factor receptor beta [K05089; EC 2.7.10.1]
* FGFR2 (123796025): fibroblast growth factor receptor 2 isoform X1 [K05093; EC 2.7.10.1]
* FGFR3 (123777846): fibroblast growth factor receptor 3 isoform X1 [K05094; EC 2.7.10.1]
* FGFR4 (123793342): fibroblast growth factor receptor 4 [K05095; EC 2.7.10.1]
* FLT1 (123791948): vascular endothelial growth factor receptor 1 [K05096; EC 2.7.10.1]
* FLT4 (123790499): vascular endothelial growth factor receptor 3 isoform X1 [K05097; EC 2.7.10.1]
* KDR (123803979): vascular endothelial growth factor receptor 2 isoform X1 [K05098; EC 2.7.10.1]
* MET (123789034): hepatocyte growth factor receptor isoform X1 [K05099; EC 2.7.10.1]
* MST1R (123798826): macrophage-stimulating protein receptor isoform X1 [K05100; EC 2.7.10.1]
* NTRK3 (123802425): NT-3 growth factor receptor isoform X1 [K05101; EC 2.7.10.1]
* RET (123800367): proto-oncogene tyrosine-protein kinase receptor Ret [K05126; EC 2.7.10.1]
* GRIN1 (123796318): glutamate receptor ionotropic, NMDA 1 isoform X1 [K05208]
* GRIN2A (123783633): glutamate receptor ionotropic, NMDA 2A [K05209]
* GRIN2B (123781746): glutamate receptor ionotropic, NMDA 2B [K05210]
* GRIN2C (123803192): glutamate receptor ionotropic, NMDA 2C [K05211]
* GRIN2D (123776356): glutamate receptor ionotropic, NMDA 2D [K05212]
* GRIN3A (123781021): glutamate receptor ionotropic, NMDA 3A isoform X1 [K05213]
* GRIN3B (123793962): glutamate receptor ionotropic, NMDA 3B [K05214]
* P2RX2 (123803880): P2X purinoceptor 2 [K05216]
* P2RX3 (123785311): P2X purinoceptor 3 [K05217]
* P2RX4 (123779281): P2X purinoceptor 4 [K05218]
* P2RX5 (123776993): P2X purinoceptor 5 [K05219]
* P2RX7 (123779276): P2X purinoceptor 7 [K05220]
* P2RX6 (123793936): P2X purinoceptor 6 [K05221]
* VEGFA (123796996): vascular endothelial growth factor A [K05448]
* VEGFD (123797262): vascular endothelial growth factor D isoform X1 [K05449]
* VEGFC (123802596): vascular endothelial growth factor C [K05449]
* PDGFD (123792511): platelet-derived growth factor D isoform X1 [K05450]
* PDGFC (123793193): platelet-derived growth factor C isoform X1 [K05450]
* GDNF (123785493): glial cell line-derived neurotrophic factor [K05452]
* HGF (123789349): hepatocyte growth factor isoform X1 [K05460]
* DRD5 (123775803): D(1B) dopamine receptor [K05840]
* SLC8A2 (123776293): sodium/calcium exchanger 2 [K05849]
* SLC8A3 (123799033): sodium/calcium exchanger 3 isoform X1 [K05849]
* SLC8A1 (123799801): sodium/calcium exchanger 1 isoform X1 [K05849]
* ATP2B1 (123780781): plasma membrane calcium-transporting ATPase 1 isoform X1 [K05850; EC 7.2.2.10]
* ATP2B4 (123785713): plasma membrane calcium-transporting ATPase 4 isoform X1 [K05850; EC 7.2.2.10]
* ATP2B3 (123795574): LOW QUALITY PROTEIN: plasma membrane calcium-transporting ATPase 3 [K05850; EC 7.2.2.10]
* ATP2B2 (123799209): plasma membrane calcium-transporting ATPase 2 isoform X1 [K05850; EC 7.2.2.10]
* PLN (123792997): cardiac phospholamban [K05852]
* ATP2A3 (123776916): sarcoplasmic/endoplasmic reticulum calcium ATPase 3 isoform X1 [K05853; EC 7.2.2.10]
* ATP2A2 (123779203): sarcoplasmic/endoplasmic reticulum calcium ATPase 2 [K05853; EC 7.2.2.10]
* ATP2A1 (123784585): sarcoplasmic/endoplasmic reticulum calcium ATPase 1 isoform X1 [K05853; EC 7.2.2.10]
* PLCD4 (123779435): 1-phosphatidylinositol 4,5-bisphosphate phosphodiesterase delta-4 [K05857; EC 3.1.4.11]
* PLCD1 (123792839): 1-phosphatidylinositol 4,5-bisphosphate phosphodiesterase delta-1 isoform X1 [K05857; EC 3.1.4.11]
* PLCD3 (123803036): 1-phosphatidylinositol 4,5-bisphosphate phosphodiesterase delta-3 isoform X1 [K05857; EC 3.1.4.11]
* PLCB3 (123778465): 1-phosphatidylinositol 4,5-bisphosphate phosphodiesterase beta-3 [K05858; EC 3.1.4.11]
* PLCB1 (123799710): 1-phosphatidylinositol 4,5-bisphosphate phosphodiesterase beta-1 isoform X1 [K05858; EC 3.1.4.11]
* PLCB4 (123799736): 1-phosphatidylinositol 4,5-bisphosphate phosphodiesterase beta-4 [K05858; EC 3.1.4.11]
* PLCB2 (123804253): 1-phosphatidylinositol 4,5-bisphosphate phosphodiesterase beta-2 isoform X1 [K05858; EC 3.1.4.11]
* PLCG2 (123791349): 1-phosphatidylinositol 4,5-bisphosphate phosphodiesterase gamma-2 isoform X1 [K05859; EC 3.1.4.11]
* PLCE1 (123800384): 1-phosphatidylinositol 4,5-bisphosphate phosphodiesterase epsilon-1 isoform X1 [K05860; EC 3.1.4.11]
* PLCZ1 (123781705): 1-phosphatidylinositol 4,5-bisphosphate phosphodiesterase zeta-1 [K05861; EC 3.1.4.11]
* VDAC1 (123790351): voltage-dependent anion-selective channel protein 1 [K05862]
* SLC25A4 (123784508): ADP/ATP translocase 1 [K05863]
* SLC25A5 (123787795): ADP/ATP translocase 2 [K05863]
* SLC25A31 (123793297): ADP/ATP translocase 4 [K05863]
* SLC25A6 (123802759): ADP/ATP translocase 3 [K05863]
* TNNC1 (123798831): troponin C, slow skeletal and cardiac muscles [K05865]
* CAMK4 (123779312): calcium/calmodulin-dependent protein kinase type IV [K05869; EC 2.7.11.17]
* PTK2B (123777394): protein-tyrosine kinase 2-beta isoform X1 [K05871; EC 2.7.10.2]
* PPP3R2 (123781022): calcineurin subunit B type 2 [K06268]
* PPP3R1 (123786008): calcineurin subunit B type 1 isoform X1 [K06268]
* PHKA2 (123779650): phosphorylase b kinase regulatory subunit alpha, liver isoform isoform X1 [K07190]
* PHKA1 (123791741): phosphorylase b kinase regulatory subunit alpha, skeletal muscle isoform isoform X1 [K07190]
* PHKB (123803330): phosphorylase b kinase regulatory subunit beta isoform X1 [K07190]
* ADCY1 (123789481): adenylate cyclase type 1 [K08041; EC 4.6.1.1]
* ADCY2 (123791264): adenylate cyclase type 2 isoform X1 [K08042; EC 4.6.1.1]
* ADCY3 (123799951): adenylate cyclase type 3 [K08043; EC 4.6.1.1]
* ADCY4 (123795737): adenylate cyclase type 4 isoform X1 [K08044; EC 4.6.1.1]
* ADCY7 (123798393): adenylate cyclase type 7 isoform X1 [K08047; EC 4.6.1.1]
* ADCY8 (123801897): adenylate cyclase type 8 [K08048; EC 4.6.1.1]
* ADCY9 (123783548): adenylate cyclase type 9 [K08049; EC 4.6.1.1]
* TGFA (123786035): protransforming growth factor alpha isoform X1 [K08774]
* CAMK1G (123785810): calcium/calmodulin-dependent protein kinase type 1G [K08794; EC 2.7.11.17]
* CAMK1D (123789984): calcium/calmodulin-dependent protein kinase type 1D isoform X1 [K08794; EC 2.7.11.17]
* CAMK1 (123799188): calcium/calmodulin-dependent protein kinase type 1 [K08794; EC 2.7.11.17]
* PPIF (123783021): peptidyl-prolyl cis-trans isomerase F, mitochondrial [K09565; EC 5.2.1.8]
* TNNC2 (123797078): troponin C, skeletal muscle [K12042]
* NOS1 (123778556): nitric oxide synthase, brain [K13240; EC 1.14.13.39]
* NOS2 (123776978): nitric oxide synthase, inducible isoform X1 [K13241; EC 1.14.13.39]
* NOS3 (123788781): nitric oxide synthase, endothelial isoform X1 [K13242; EC 1.14.13.39]
* PDE1C (123789093): calcium/calmodulin-dependent 3',5'-cyclic nucleotide phosphodiesterase 1C isoform X1 [K13755; EC 3.1.4.17]
* PDE1B (123794665): calcium/calmodulin-dependent 3',5'-cyclic nucleotide phosphodiesterase 1B isoform X1 [K13755; EC 3.1.4.17]
* PDE1A (123798106): calcium/calmodulin-dependent 3',5'-cyclic nucleotide phosphodiesterase 1A isoform X1 [K13755; EC 3.1.4.17]
* TPCN2 (123778366): two pore calcium channel protein 2 [K14077]
* VDAC2 (123782868): voltage-dependent anion-selective channel protein 2 [K15040]
* LOC123788811 (123788811): voltage-dependent anion channel protein 2 [K15040]
* VDAC3 (123780315): voltage-dependent anion-selective channel protein 3 isoform X1 [K15041]
* TFEB (123779154): transcription factor EB [K15590]
* ORAI1 (123779365): calcium release-activated calcium channel protein 1 [K16056]
* ORAI2 (123777250): calcium release-activated calcium channel protein 2 [K16057]
* ORAI3 (123784666): calcium release-activated calcium channel protein 3 [K16058]
* STIM1 (123782572): stromal interaction molecule 1 isoform X1 [K16059]
* VEGFB (123778493): vascular endothelial growth factor B isoform X1 [K16858]
* TPCN1 (123778702): two pore calcium channel protein 1 [K16896]
* NFATC2 (123799385): nuclear factor of activated T-cells, cytoplasmic 2 isoform X1 [K17332]
* NFATC3 (123803502): nuclear factor of activated T-cells, cytoplasmic 3 isoform X1 [K17333]
* NFATC4 (123795735): nuclear factor of activated T-cells, cytoplasmic 4 isoform X1 [K17334]
* PDGFB (123780665): platelet-derived growth factor subunit B isoform X1 [K17386]
* STIM2 (123793459): stromal interaction molecule 2 isoform X1 [K18196]
* FGF1 (123790206): fibroblast growth factor 1 isoform X1 [K18496]
* FGF2 (123793143): LOW QUALITY PROTEIN: fibroblast growth factor 2 [K18497]
* PRKCB (123778823): protein kinase C beta type isoform X1 [K19662; EC 2.7.11.13]
* PRKCG (123786995): protein kinase C gamma type [K19663; EC 2.7.11.13]
* MCU (123782996): calcium uniporter protein, mitochondrial [K20858]
* FGF23 (123781630): fibroblast growth factor 23 [K22428]
* FGF21 (123776278): fibroblast growth factor 21 [K22429]
* FGF19 (123778372): fibroblast growth factor 19 [K22603]
* SLN (123792527): sarcolipin [K22642]
* MRLN (123782966): myoregulin [K22643]
* MST1 (123798669): hepatocyte growth factor-like protein [K23441]
* CASQ2 (123795032): calsequestrin 2 [K23445]
* TRDN (123793011): triadin [K23449]
* HRC (123776317): sarcoplasmic reticulum histidine-rich calcium-binding protein [K23450]
* CASQ1 (123783613): calsequestrin 1 [K23468]
* ARLN (123793322): uncharacterized protein C4orf3 homolog [K26467]
* ERLN (123803204): small integral membrane protein 6 isoform X1 [K26468]
